A KEGG organism pathway
Organism: Calonectris borealis (Cory's shearwater) (Eukaryotes > Animals > Birds > other Neoaves)
Projected from a reference pathway through KEGG orthologs, so not all of it need apply to this organism.
Only part of this genome's gene assignments is listed here.

[Reaction sequence 1]
1. C22970 => C22971. C22970 + H2O <=> C22971 + Hexadecanoic acid (R13398, EC 3.-.-.-). Catalysed by GPI inositol-deacylase: PGAP1 (142083728).
2. C22971 => C22963. C22971 + H2O <=> C22963 + Ethanolamine phosphate (R13399, EC 3.1.-.-). Catalysed by ethanolamine phosphate phosphodiesterase: MPPE1 (142078875).
3. C22963 => C22964. C22963 + H2O <=> C22964 + Unsaturated fatty acid (R13394, EC 3.1.1.-). Catalysed by post-GPI attachment to proteins factor 3: PGAP3 (142091950).
4. C22964 => C22965. C22964 + Stearoyl-CoA <=> C22965 + CoA (R13396, EC 2.3.1.-). Catalysed by post-GPI attachment to proteins factor 2: PGAP2 (142078017).

[Reaction sequence 2 (genes listed for only part of it)]
1. 1-Phosphatidyl-D-myo-inositol => (GlcNAc)1 (Ino-P)1. UDP-N-acetyl-D-glucosamine + 1-Phosphatidyl-D-myo-inositol <=> UDP + G00143 (R05916, EC 2.4.1.198). Catalysed by phosphatidylinositol N-acetylglucosaminyltransferase subunit A: PIGA (142093999); phosphatidylinositol N-acetylglucosaminyltransferase subunit H: PIGH (142082979); phosphatidylinositol N-acetylglucosaminyltransferase subunit C: PIGC (142085285); phosphatidylinositol N-acetylglucosaminyltransferase subunit Q: PIGQ (142089364); phosphatidylinositol N-acetylglucosaminyltransferase subunit P: PIGP (142092476); dolichol phosphate-mannose biosynthesis regulatory protein: DPM2 (142091323).
2. (GlcNAc)1 (Ino-P)1 => (GlcN)1 (Ino-P)1. G00143 + H2O <=> G00144 + Acetate (R05917, EC 3.5.1.89). Catalysed by N-acetylglucosaminylphosphatidylinositol deacetylase: PIGL (142090537).
3. (GlcN)1 (Ino-P)1 => (GlcN)1 (Ino(acyl)-P)1. Reaction R05918.
4. (GlcN)1 (Ino(acyl)-P)1 => (GlcN)1 (Ino(acyl)-P)1 (Man)1. Dolichyl phosphate D-mannose + G00145 <=> Dolichyl phosphate + G00146 (R05919, EC 2.4.1.-). Catalysed by GPI mannosyltransferase 1 subunit M: PIGM (142080693); GPI mannosyltransferase 1 subunit X: PIGX (142085695).
5. (GlcN)1 (Ino(acyl)-P)1 (Man)1 <=> (GlcN)1 (Ino(acyl)-P)1 (Man)2. G00146 + Dolichyl phosphate D-mannose <=> G13128 + Dolichyl phosphate (R12350, EC 2.4.1.-). Catalysed by GPI mannosyltransferase 2: PIGV (142092888).
6. (GlcN)1 (Ino(acyl)-P)1 (Man)2 <=> (GlcN)1 (Ino(acyl)-P)1 (Man)2 (EtN)1 (P)1. G13128 + Phosphatidylethanolamine <=> G00148 + 1,2-Diacyl-sn-glycerol (R12351, EC 2.7.-.-). Catalysed by GPI ethanolamine phosphate transferase 1: PIGN (142079037).
7. (GlcN)1 (Ino(acyl)-P)1 (Man)2 (EtN)1 (P)1 => (GlcN)1 (Ino(acyl)-P)1 (Man)3 (EtN)1 (P)1. Dolichyl phosphate D-mannose + G00148 <=> Dolichyl phosphate + G00149 (R05922, EC 2.4.1.-). Catalysed by GPI mannosyltransferase 3: PIGB (142086740).
8. (GlcN)1 (Ino(acyl)-P)1 (Man)3 (EtN)1 (P)1 => (GlcN)1 (Ino(acyl)-P)1 (Man)3 (EtN)2 (P)2. Phosphatidylethanolamine + G00149 <=> 1,2-Diacyl-sn-glycerol + G13044 (R08107, EC 2.7.-.-). Catalysed by GPI ethanolamine phosphate transferase 2/3 subunit F: PIGF (142080821).
9. (GlcN)1 (Ino(acyl)-P)1 (Man)3 (EtN)2 (P)2 => (GlcN)1 (Ino(acyl)-P)1 (Man)3 (EtN)3 (P)3. Phosphatidylethanolamine + G13044 <=> 1,2-Diacyl-sn-glycerol + G13152 (R12702, EC 2.7.-.-). Catalysed by GPI ethanolamine phosphate transferase 2/3 subunit F: PIGF; ethanolamine phosphate transferase 2 subunit G: PIGG (142075888).

[Further reactions]
* (GlcN)1 (Ino-P)1 => 6-(alpha-D-glucosaminyl)-1D-myo-inositol. G00144 + H2O <=> 6-(alpha-D-glucosaminyl)-1D-myo-inositol + Phosphatidate (R06623, EC 3.1.4.50). Catalysed by glycosylphosphatidylinositol phospholipase D: GPLD1 (142079148).
* Dolichyl phosphate D-mannose + (GlcN)1 (Ino(acyl)-P)1 (Man)3 (EtN)1 (P)1 => (GlcN)1 (Ino(acyl)-P)1 (Man)4 (EtN)1 (P)1. Dolichyl phosphate D-mannose + G00149 <=> Dolichyl phosphate + G00140 (R07129, EC 2.4.1.-). Catalysed by GPI mannosyltransferase 4: PIGZ (142085877).
* (GlcN)1 (Ino(acyl)-P)1 (Man)4 (EtN)1 (P)1 + Phosphatidylethanolamine => (GlcN)1 (Ino(acyl)-P)1 (Man)4 (EtN)2 (P)2. Phosphatidylethanolamine + G00140 <=> 1,2-Diacyl-sn-glycerol + G00141 (R05923, EC 2.7.-.-). Catalysed by GPI ethanolamine phosphate transferase 2/3 subunit F: PIGF.
* (GlcN)1 (Ino(acyl)-P)1 (Man)4 (EtN)2 (P)2 + Phosphatidylethanolamine => (GlcN)1 (Ino(acyl)-P)1 (Man)4 (EtN)3 (P)3. Phosphatidylethanolamine + G00141 <=> 1,2-Diacyl-sn-glycerol + G00151 (R05924, EC 2.7.-.-). Catalysed by GPI ethanolamine phosphate transferase 2/3 subunit F: PIGF; ethanolamine phosphate transferase 2 subunit G: PIGG.
* C22972 => Hexadecanoic acid + C22966. C22972 + H2O <=> C22966 + Hexadecanoic acid (R12687, EC 3.-.-.-). Catalysed by GPI inositol-deacylase: PGAP1.
* C22966 => C22967. C22966 + H2O <=> C22967 + Unsaturated fatty acid (R13395, EC 3.1.1.-). Catalysed by post-GPI attachment to proteins factor 3: PGAP3.
* (GlcN)1 (Man)3 (EtN)2 (P)2 (protein)1 (Ino-P)1 => (GalNAc)1 (GlcN)1 (Man)3 (EtN)2 (P)2 (protein)1 (Ino-P)1. UDP-N-acetyl-D-galactosamine + G13046 <=> UDP + G13350 (R13390). Catalysed by post-GPI attachment to proteins factor 4: PGAP4 (142075537).

[Other genes on the map]
* GPAA1 (142078449): GPI-anchor transamidase subunit GAA1 [K05289]
* PIGK (142084886): GPI-anchor transamidase subunit K [K05290]
* PIGS (142090578): GPI-anchor transamidase subunit S [K05291]
* PIGT (142089650): GPI-anchor transamidase subunit T [K05292]
* PIGU (142089576): GPI-anchor transamidase subunit U [K05293]

The pathway described above: Glycosylphosphatidylinositol (GPI)-anchor biosynthesis - Calonectris borealis (Cory's shearwater)
KEGG pathway cbor00563
Class: Metabolism > Glycan biosynthesis and metabolism

[Modules complete in this genome]
* GPI-anchor remodeling (M00983)
